A KEGG organism pathway
Organism: Priestia flexa (Prokaryotes > Bacteria > Bacilli > Priestia)
Projected from a reference pathway through KEGG orthologs, so not all of it need apply to this organism.

Reactions:
* Chloroacetaldehyde => Chloroacetic acid. Chloroacetaldehyde + NAD+ + H2O <=> Chloroacetic acid + NADH + H+ (R05286, EC 1.2.1.3). Catalysed by aldehyde dehydrogenase (NAD+): BC359_12665, BC359_13045.
* Chloroacetic acid => Glycolate. Chloroacetic acid + H2O <=> Glycolate + Hydrochloric acid (R05287, EC 3.8.1.2). Catalysed by 2-haloacid dehalogenase: BC359_15805.
* trans-3-Chloro-2-propene-1-ol => trans-3-Chloroallyl aldehyde. trans-3-Chloro-2-propene-1-ol + NAD+ <=> trans-3-Chloroallyl aldehyde + NADH + H+ (R05233, EC 1.1.1.1). Catalysed by S-(hydroxymethyl)glutathione dehydrogenase / alcohol dehydrogenase: BC359_15065, BC359_15365.
* trans-3-Chloroallyl aldehyde => trans-3-Chloroacrylic acid. trans-3-Chloroallyl aldehyde + H2O <=> trans-3-Chloroacrylic acid + 2 H+ (R05237, EC 1.2.1.3). Catalysed by aldehyde dehydrogenase (NAD+): BC359_12665, BC359_13045.
* cis-3-Chloro-2-propene-1-ol => cis-3-Chloroallyl aldehyde. cis-3-Chloro-2-propene-1-ol + NAD+ <=> cis-3-Chloroallyl aldehyde + NADH + H+ (R05234, EC 1.1.1.1). Catalysed by S-(hydroxymethyl)glutathione dehydrogenase / alcohol dehydrogenase: BC359_15065, BC359_15365.
* cis-3-Chloroallyl aldehyde => cis-3-Chloroacrylic acid. cis-3-Chloroallyl aldehyde + H2O <=> cis-3-Chloroacrylic acid + 2 H+ (R05238, EC 1.2.1.3). Catalysed by aldehyde dehydrogenase (NAD+): BC359_12665, BC359_13045.

The pathway described above: Chloroalkane and chloroalkene degradation - Priestia flexa
KEGG pathway bfx00625
Class: Metabolism > Xenobiotics biodegradation and metabolism
